L-lysine biosynthesis via AAA pathway in Winogradskyella pacifica

Class: Amino-acid biosynthesis. Proteins placed by automatic annotation (unreviewed entries).

Sub-pathway: L-lysine from L-alpha-aminoadipate (fungal route)
Step 3 of 3: saccharopine dehydrogenase (NAD(+), L-lysine-forming) (EC 1.5.1.7). Genes: DFQ09_10327 (A0A3D9N3S3)
  L-saccharopine + NAD(+) + H2O = L-lysine + 2-oxoglutarate + NADH + H(+) [RHEA:12440]
